Adenosylcobalamin biosynthesis in Neiella litorisoli

Class: Cofactor biosynthesis. Proteins placed by automatic annotation (unreviewed entries).

Sub-pathway: adenosylcobalamin from cob(II)yrinate a,c-diamide
Step 2 of 7: corrinoid adenosyltransferase (EC 2.5.1.17). Genes: cobO (IC617_04035, A0A8J6UDV0)
  2 cob(II)yrinate a,c diamide + reduced [electron-transfer flavoprotein] + 2 ATP = 2 adenosylcob(III)yrinate a,c-diamide + 2 triphosphate + oxidized [electron-transfer flavoprotein] + 3 H(+) [RHEA:11528]
  2 cob(II)alamin + reduced [electron-transfer flavoprotein] + 2 ATP = 2 adenosylcob(III)alamin + 2 triphosphate + oxidized [electron-transfer flavoprotein] + 3 H(+) [RHEA:28671]

Not placed at a step:
Other members. Genes: IC617_17645 (A0A8J6QL02)
